Pyridoxine 5'-phosphate biosynthesis in Granulosicoccus antarcticus IMCC3135

Class: Cofactor biosynthesis. Proteins placed by automatic annotation (unreviewed entries).

Sub-pathway: pyridoxine 5'-phosphate from D-erythrose 4-phosphate
Step 3 of 5: phosphoserine transaminase (EC 2.6.1.52). Genes: serC (IMCC3135_25840, A0A2Z2NVE8)
  O-phospho-L-serine + 2-oxoglutarate = 3-phosphooxypyruvate + L-glutamate [RHEA:14329]
  4-(phosphooxy)-L-threonine + 2-oxoglutarate = (R)-3-hydroxy-2-oxo-4-phosphooxybutanoate + L-glutamate [RHEA:16573]
Step 4 of 5: 4-hydroxythreonine-4-phosphate dehydrogenase (EC 1.1.1.262). Genes: pdxA1 (IMCC3135_10525, A0A2Z2NM01)
  4-(phosphooxy)-L-threonine + NAD(+) = 3-amino-2-oxopropyl phosphate + CO2 + NADH [RHEA:32275]
Step 5 of 5: pyridoxine 5'-phosphate synthase (EC 2.6.99.2). Genes: pdxJ_1 (IMCC3135_05400, A0A2Z2NIL3), pdxJ_2 (IMCC3135_11415, A0A2Z2NME9)
  3-amino-2-oxopropyl phosphate + 1-deoxy-D-xylulose 5-phosphate = pyridoxine 5'-phosphate + phosphate + 2 H2O + H(+) [RHEA:15265]
